Iron-sulfur cluster biosynthesis in Pedobacter terrae

Class: Cofactor biosynthesis. Proteins placed by automatic annotation (unreviewed entries).

Member: cysteine desulfurase (EC 2.8.1.7). Genes: iscS (SAMN05421827_10134, A0A1G7MMX3)
  (sulfur carrier)-H + L-cysteine = (sulfur carrier)-SH + L-alanine [RHEA:43892]
